One subsystem of Minicystis-rosea (paromita98/RECONSTRUCTION-OF-GENOME-SCALE-METABOLIC-MODEL), a genome-scale metabolic model of Minicystis rosea: 30 reactions and 3 genes.

1. Adenosine 5'-monophosphate phosphohydrolase, EC 3.1.3.5
   H2O + AMP => Phosphate + Adenosine  (cytosol)
   KEGG R00183; MetaNetX MNXR102037

2. Adenosine ribohydrolase, EC 3.2.2.1
   H2O + Adenosine => Adenine + D-Ribose  (cytosol)
   KEGG R01245; MetaNetX MNXR95459

3. Xanthosine ribohydrolase, EC 3.2.2.1
   H2O + Xanthosine <=> D-Ribose + XAN  (cytosol)
   KEGG R02143; MetaNetX MNXR105245

4. N-D-ribosylpurine ribohydrolase, EC 3.2.2.1
   H2O + Nebularine <=> D-Ribose + Purine  (cytosol)
   KEGG R02341; MetaNetX MNXR107451

5. N-D-ribosylpurine ribohydrolase, EC 3.2.2.1
   H2O + Nebularine <=> Purine + beta-D-Ribofuranose  (cytosol)

6. Adenosine ribohydrolase, EC 3.2.2.1
   H2O + Adenosine <=> Adenine + beta-D-Ribofuranose  (cytosol)

7. Guanosine ribohydrolase, EC 3.2.2.1
   H2O + Guanosine <=> Guanine + beta-D-Ribofuranose  (cytosol)

8. Inosine ribohydrolase, EC 3.2.2.1
   H2O + Inosine <=> HYXN + beta-D-Ribofuranose  (cytosol)

9. hypoxanthine:NAD+ oxidoreductase, EC 1.17.1.4, 1.1.1.204
   H2O + NAD + HYXN <=> H+ + NADH + XAN  (cytosol)
   Genes: NZ_CP016211_1_11431997_11434216 or NZ_CP016211_1_12475762_12473582 or NZ_CP016211_1_14297554_14296148
   KEGG R01768; MetaNetX MNXR100747

10. xanthine:NAD+ oxidoreductase, EC 1.17.1.4, 1.1.1.204
   H2O + NAD + XAN <=> H+ + NADH + Urate  (cytosol)
   Genes: NZ_CP016211_1_11431997_11434216 or NZ_CP016211_1_12475762_12473582
   KEGG R02103; MetaNetX MNXR105225

11. Xanthosine ribohydrolase, EC 3.2.2.1
   H2O + Xanthosine <=> XAN + beta-D-Ribofuranose  (cytosol)

12. Cytidine-5'-monophosphate phosphohydrolase, EC 3.1.3.5
   H2O + CMP => Phosphate + Cytidine  (cytosol)
   KEGG R00511; MetaNetX MNXR102034

13. Uridine 5'-monophosphate phosphohydrolase, EC 3.1.3.5
   H2O + UMP => Phosphate + Uridine  (cytosol)
   KEGG R00963; MetaNetX MNXR102032

14. Inosine 5'-monophosphate phosphohydrolase, EC 3.1.3.5
   H2O + IMP => Phosphate + Inosine  (cytosol)
   KEGG R01126; MetaNetX MNXR102030

15. Inosine ribohydrolase, EC 3.2.2.1
   H2O + Inosine => D-Ribose + HYXN  (cytosol)
   KEGG R01770; MetaNetX MNXR100844

16. Guanosine 5'-monophosphate phosphohydrolase, EC 3.1.3.5
   H2O + GMP => Phosphate + Guanosine  (cytosol)
   KEGG R01227; MetaNetX MNXR100381

17. Guanosine ribohydrolase, EC 3.2.2.1
   H2O + Guanosine => D-Ribose + Guanine  (cytosol)
   KEGG R01677; MetaNetX MNXR100392

18. Guanosine aminohydrolase, EC 3.5.4.15
   H+ + H2O + Guanosine => NH3 + Xanthosine  (cytosol)
   KEGG R02145; MetaNetX MNXR105466

19. Thymidylate 5'-phosphohydrolase, EC 3.1.3.5
   H2O + dTMP => Phosphate + Thymidine  (cytosol)
   KEGG R01569; MetaNetX MNXR102035

20. 2'-Deoxycytidine 5'-monophosphate phosphohydrolase, EC 3.1.3.5
   H2O + dCMP => Phosphate + Deoxycytidine  (cytosol)
   KEGG R01664; MetaNetX MNXR102033

21. 2'-Deoxyguanosine 5'-monophosphate phosphohydrolase, EC 3.1.3.5
   H2O + dGMP => Phosphate + Deoxyguanosine  (cytosol)
   KEGG R01968; MetaNetX MNXR102038

22. 2'-Deoxyadenosine 5'-monophosphate phosphohydrolase, EC 3.1.3.5
   H2O + dAMP => Phosphate + Deoxyadenosine  (cytosol)
   KEGG R02088; MetaNetX MNXR102036

23. 2'-Deoxyuridine 5'-monophosphate phosphohydrolase, EC 3.1.3.5
   H2O + dUMP => Phosphate + Deoxyuridine  (cytosol)
   KEGG R02102; MetaNetX MNXR102028

24. Nicotinamide ribonucleotide phosphohydrolase, EC 3.1.3.5
   H2O + Nicotinamide ribonucleotide => Phosphate + N-Ribosylnicotinamide  (cytosol)
   KEGG R02323; MetaNetX MNXR101970

25. N-Ribosylnicotinamide ribohydrolase, EC 3.2.2.1
   H2O + N-Ribosylnicotinamide => H+ + Nicotinamide + D-Ribose  (cytosol)
   KEGG R01273; MetaNetX MNXR106899

26. N-ribosylnicotinamide ribohydrolase, EC 3.2.2.1
   H2O + N-Ribosylnicotinamide => H+ + Nicotinamide + beta-D-Ribofuranose  (cytosol)

27. Xanthosine 5'-phosphate phosphohydrolase, EC 3.1.3.5
   H2O + XMP => Phosphate + Xanthosine  (cytosol)
   KEGG R02719; MetaNetX MNXR102029

28. Nicotinate D-ribonucleotide phosphohydrolase, EC 3.1.3.5
   H2O + Nicotinate ribonucleotide => Phosphate + Nicotinate D-ribonucleoside  (cytosol)
   KEGG R03346; MetaNetX MNXR102027

29. 5'-ribonucleotide phosphohydrolase, EC 3.1.3.5
   H2O + 5'-Ribonucleotide => H+ + Phosphate + Ribonucleoside  (cytosol)
   KEGG R07297; MetaNetX MNXR110972

30. 5'-nucleotidase (dIMP), EC 3.1.3.5
   H2O + dIMP => Phosphate + Deoxyinosine  (cytosol)

Subsystem: guanosine nucleotides degradation I